A KEGG organism pathway
Organism: Alloalcanivorax xenomutans (Prokaryotes > Bacteria > other Gammaproteobacteria > Alloalcanivorax)
Genes are placed on KEGG's reference pathway by orthology. The organism may not use every step.

Reactions
- D-Glucose 1-phosphate => UDP-glucose. UTP + D-Glucose 1-phosphate <=> Diphosphate + UDP-glucose (R00289, EC 2.7.7.9). Catalysed by UTP--glucose-1-phosphate uridylyltransferase: P40_08145.
- D-Glucose 1-phosphate <=> D-Glucose 6-phosphate (R08639, EC 5.4.2.2). Catalysed by phosphomannomutase / phosphoglucomutase: P40_08160, P40_08320.
- D-Glucose 6-phosphate <=> D-Fructose 6-phosphate (R00771, EC 5.3.1.9). Catalysed by glucose-6-phosphate isomerase: P40_08155.

The pathway described above: Starch and sucrose metabolism - Alloalcanivorax xenomutans
KEGG pathway axe00500
Class: Metabolism > Carbohydrate metabolism
